Organism: Cyphomyrmex costatus. Proteins placed by automatic annotation (unreviewed entries).

Sub-pathway: IMP from hypoxanthine
Step 1 of 1: hypoxanthine phosphoribosyltransferase (EC 2.4.2.8). Genes: ALC62_12265 (A0A151K2U8)
  IMP + diphosphate = hypoxanthine + 5-phospho-alpha-D-ribose 1-diphosphate [RHEA:17973]

Pathway: IMP biosynthesis via salvage pathway (purine metabolism) in Cyphomyrmex costatus.
